Coenzyme metabolism > chlorophyll metabolism > chlorophyll catabolism > PAO-phyllobilin pathway > red chlorophyll catabolite reductase (RCCR)
Punica granatum, MapMan bin assignment (PLAZA 5.0)

Identifier: 7.13.2.5.4
Parent bin: Coenzyme metabolism > chlorophyll metabolism > chlorophyll catabolism > PAO-phyllobilin pathway

Genes assigned to this bin (1):
- PGR004G2460
